Ralstonia mannitolilytica SN82F48

Carbohydrate-active enzymes of this genome, by CAZy family (locus or protein name [GenBank protein]).
Taxonomy ID: 105219
Lineage: cellular organisms; Bacteria; Pseudomonadati; Pseudomonadota; Betaproteobacteria; Burkholderiales; Burkholderiaceae; Ralstonia
Glycoside Hydrolases (GH) in 23 proteins; GlycosylTransferases (GT) in 33 proteins; Carbohydrate Esterases (CE) in 5 proteins; Carbohydrate-Binding Modules (CBM) in 9 proteins

GH3 (1): TK49_09570 [AJW44934.1]
GH13 (2): TK49_20060 [AJW46990.1]; TK49_20035 [AJW46985.1]
GH15 (1): TK49_11785 [AJW45327.1]
GH23 (4): TK49_03090 [AJW43791.1]; TK49_09080 [AJW44841.1]; TK49_06330 [AJW44362.1]; TK49_08225 [AJW44695.1]
GH23+CBM50 (1): TK49_13185 [AJW45567.1]
GH31 (1): TK49_09650 [AJW46293.1]
GH73 (1): TK49_18125 [AJW46667.1]
GH77 (1): TK49_20040 [AJW46986.1]
GH102 (1): TK49_00025 [AJW43253.1]
GH103 (1): TK49_08855 [AJW44803.1]
GH166+CE21 (1): TK49_01605 [AJW43534.1]
GH186 (2): TK49_00185 (MdoG) [AJW43281.1]; TK49_20200 [AJW47016.1]
GHnc (2): TK49_07880 [AJW44635.1]; TK49_11515 [AJW45280.1]
GT2 (9): TK49_18695 [AJW47470.1]; TK49_00190 [AJW43282.1]; TK49_18715 [AJW46767.1]; TK49_07285 [AJW44532.1]; TK49_18465 [AJW46723.1]; TK49_05235 [AJW44166.1]; TK49_14430 [AJW45785.1]; TK49_18025 [AJW46649.1]; TK49_10755 [AJW45140.1]
GT4 (6): TK49_19210 [AJW47483.1]; TK49_18705 [AJW46766.1]; TK49_19195 [AJW46846.1]; TK49_18670 [AJW46761.1]; TK49_13940 [AJW46347.1]; TK49_14765 [AJW45845.1]
GT5 (1): TK49_20070 [AJW46991.1]
GT9 (4): TK49_18685 [AJW46763.1]; TK49_06945 [AJW44469.1]; TK49_18700 [AJW46765.1]; TK49_07535 [AJW44573.1]
GT19 (1): TK49_11220 [AJW45224.1]
GT20 (1): TK49_21795 [AJW47272.1]
GT28 (1): TK49_06180 [AJW44335.1]
GT30 (1): TK49_07540 [AJW44574.1]
GT51 (2): TK49_00520 [AJW43344.1]; TK49_06520 [AJW44398.1]
GT83 (2): TK49_10770 [AJW45143.1]; TK49_21410 [AJW47215.1]
GT104 (1): TK49_09580 [AJW44935.1]
GT119 (2): TK49_06175 [AJW44334.1]; TK49_03225 [AJW46187.1]
GT121 (1): TK49_14425 [AJW45784.1]
GT122 (1): TK49_07495 (fragment) [AJW44568.1]
CE4 (2): TK49_05200 [AJW44159.1]; TK49_14050 [AJW45723.1]
CE4+GH153 (1): TK49_18470 [AJW46724.1]
CE11 (1): TK49_06215 [AJW44342.1]
CBM32 (1): TK49_18520 [AJW46734.1]
CBM48+GH13 (3): TK49_20055 [AJW46989.1]; TK49_20045 [AJW46987.1]; TK49_20050 [AJW46988.1]
CBM50 (4): TK49_09615 [AJW44939.1]; TK49_14140 [AJW45737.1]; TK49_10140 [AJW45032.1]; TK49_03195 [AJW43809.1]